293424.6 (emmamglass/bacterialvaginosis_interactions): Arginine and proline metabolism
Organism: uncultured Gardnerella sp.
12 reactions and 9 genes.
The model file names no subsystems; reactions are grouped by the subsystem or pathway that their identifiers have in BiGG, VMH, KEGG or MetaCyc, so a group may be only a fragment of its pathway.
Identifiers like gva:HMPREF0424_1220 are KEGG genes, often of other species, which seem to stand in for this genome's matching genes.

- 2-Oxoglutarate + (2S,4R)-2-amino-4-hydroxypentanedioate ⇌ L-Glutamate + (2R)-2-hydroxy-4-oxopentanedioate in the cytosol. L-erythro-4-Hydroxyglutamate:2-oxoglutarate aminotransferase (EC 2.6.1.1, 2.6.1.23), encoded by gva:HMPREF0424_1220.
- ATP + L-Glutamate ⇌ ADP + L-Glutamyl 5-phosphate in the cytosol. ATP-L-glutamate 5-phosphotransferase (EC 2.7.2.11), encoded by gva:HMPREF0424_1221.
- L-Glutamyl 5-phosphate + NADPH + H+ → L-Glutamate5-semialdehyde + NADP + Phosphate in the cytosol. Glutamate-5-Semialdehyde Dehydrogenase, Glyoxysome (EC 1.2.1.41), encoded by gva:HMPREF0424_1018.
- Putrescine + Acetyl-CoA → N-Acetylputrescine + CoA + H+ in the cytosol. Acetyl-Coa:Putrescine N-Acetyltransferase (EC 2.3.1.57), encoded by lcn:C270_02020.
- gamma-L-Glutamylputrescine + H2O + O2 → gamma-glutamyl-gamma-butyraldehyde + H2O2 + NH3 in the cytosol. rxn05124 (EC 1.4.3.-, 1.4.3.M3), encoded by bac:BamMC406_5161.
- trans-4-Hydroxy-L-proline + NAD ⇌ 3-Hydroxy-L-1-pyrroline-5-carboxylate + NADH + 2 H+ in the cytosol. HPROa (EC 1.5.1.2), encoded by gva:HMPREF0424_0647.
- NADP + trans-4-Hydroxy-L-proline ⇌ NADPH + 2 H+ + 3-Hydroxy-L-1-pyrroline-5-carboxylate in the cytosol. L-hydroxyproline dehydrogenase (NADP) (EC 1.5.1.2), encoded by gva:HMPREF0424_0647.
- 4-Guanidinobutanamide + H2O → 4-Guanidinobutanoate + NH3 in the cytosol. 4-Guanidinobutanamide amidohydrolase (EC 3.5.1.4), encoded by vei:Veis_0353 or lagg:B0E33_10030.
- H2O + L-Arginine ⇌ Ornithine + Urea in the cytosol. Canavanase (EC 3.5.3.1), no gene assigned.
- Ornithine → L-Proline + NH3 in the cytosol. L-Ornithine Ammonia-Lyase (Cyclizing; L-Proline-Forming) (EC 4.3.1.12), encoded by car:cauri_1343.
- NADP + L-Proline ⇌ 1-Pyrroline-5-carboxylate + NADPH + 2 H+ in the cytosol. 1-pyrroline-5-carboxylate reductase (EC 1.5.1.2), encoded by gva:HMPREF0424_0647.
- NAD + L-Proline ⇌ NADH + 2 H+ + 1-Pyrroline-5-carboxylate in the cytosol. 1-pyrroline-5-carboxylate reductase (EC 1.5.1.2), encoded by gva:HMPREF0424_0647.